Ribosome 50S subunit in Azospira oryzae PS

Genome GCF_000236665.1 (Betaproteobacteria); 33 of 33 orthologous groups present.

- RplA, Ribosomal protein L1 (COG0081): DSUI_RS01760 (WP_014235489.1, 231 aa)
- RplB, Ribosomal protein L2 (COG0090): DSUI_RS01695 (WP_014235476.1, 275 aa)
- RplC, Ribosomal protein L3 (COG0087): DSUI_RS01710 (WP_014235479.1, 212 aa)
- RplD, Ribosomal protein L4 (COG0088): DSUI_RS01705 (WP_014235478.1, 206 aa)
- RplE, Ribosomal protein L5 (COG0094): DSUI_RS01650 (WP_014235467.1, 179 aa)
- RplF, Ribosomal protein L6P/L9E (COG0097): DSUI_RS01635 (WP_014235464.1, 176 aa)
- RplI, Ribosomal protein L9 (COG0359): DSUI_RS09710 (WP_014237062.1, 149 aa)
- RplJ, Ribosomal protein L10 (COG0244): DSUI_RS01755 (WP_014235488.1, 167 aa)
- RplK, Ribosomal protein L11 (COG0080): DSUI_RS01765 (WP_014235490.1, 143 aa)
- RplL, Ribosomal protein L7/L12 (COG0222): DSUI_RS01750 (WP_014235487.1, 124 aa)
- RplM, Ribosomal protein L13 (COG0102): DSUI_RS06475 (WP_014236431.1, 142 aa)
- RplN, Ribosomal protein L14 (COG0093): DSUI_RS01660 (WP_014235469.1, 122 aa)
- RplO, Ribosomal protein L15 (COG0200): DSUI_RS01615 (WP_014235460.1, 144 aa)
- RplP, Ribosomal protein L16/L10AE (COG0197): DSUI_RS01675 (WP_014235472.1, 137 aa)
- RplQ, Ribosomal protein L17 (COG0203): DSUI_RS01580 (WP_014235452.1, 132 aa)
- RplR, Ribosomal protein L18 (COG0256): DSUI_RS01630 (WP_043798613.1, 117 aa)
- RplS, Ribosomal protein L19 (COG0335): DSUI_RS17220 (WP_014238520.1, 123 aa)
- RplT, Ribosomal protein L20 (COG0292): DSUI_RS09555 (WP_014237032.1, 119 aa)
- RplU, Ribosomal protein L21 (COG0261): DSUI_RS00765 (WP_014235285.1, 103 aa)
- RplV, Ribosomal protein L22 (COG0091): DSUI_RS01685 (WP_014235474.1, 109 aa)
- RplW, Ribosomal protein L23 (COG0089): DSUI_RS01700 (WP_014235477.1, 98 aa)
- RplX, Ribosomal protein L24 (COG0198): DSUI_RS01655 (WP_238526322.1, 106 aa)
- RplY, Ribosomal protein L25 (general stress protein Ctc) (COG1825): DSUI_RS05010 (WP_014236140.1, 200 aa)
- RpmA, Ribosomal protein L27 (COG0211): DSUI_RS00770 (WP_014235286.1, 86 aa)
- RpmB, Ribosomal protein L28 (COG0227): DSUI_RS07475 (WP_014236623.1, 77 aa)
- RpmC, Ribosomal protein L29 (COG0255): DSUI_RS01670 (WP_014235471.1, 64 aa)
- RpmD, Ribosomal protein L30/L7E (COG1841): DSUI_RS01620 (WP_014235461.1, 60 aa)
- RpmE, Ribosomal protein L31 (COG0254): DSUI_RS15780 (WP_014238231.1, 71 aa)
- RpmF, Ribosomal protein L32 (COG0333): DSUI_RS11905 (WP_014237496.1, 59 aa)
- RpmG, Ribosomal protein L33 (COG0267): DSUI_RS07470 (WP_014236622.1, 51 aa)
- RpmH, Ribosomal protein L34 (COG0230): DSUI_RS04020 (WP_014235940.1, 44 aa)
- RpmI, Ribosomal protein L35 (COG0291): DSUI_RS09550 (WP_014237031.1, 65 aa)
- RpmJ, Ribosomal protein L36 (COG0257): DSUI_RS17995 (WP_014235457.1, 37 aa)
